Organism: Shouchella lehensis G1. Proteins placed by automatic annotation (unreviewed entries).

Other members. Genes: BleG1_1431 (A0A060M1S9)

Pathway: phosphatidylethanolamine biosynthesis (phospholipid metabolism) in Shouchella lehensis G1.
